Galactose metabolism in Aquabacterium olei

Class: Carbohydrate metabolism. Proteins placed by automatic annotation (unreviewed entries).

Member: UDP-glucose 4-epimerase (EC 5.1.3.2). Genes: galE (DEH84_12435, A0A2U8FW12)
  UDP-alpha-D-glucose = UDP-alpha-D-galactose [RHEA:22168]
